Leucobacter sp. isolate H4 (Dengtongchu/Genome-metabolic-model): Valine, leucine and isoleucine degradation
Organism: Leucobacter sp.
7 reactions and 9 genes.
The model file names no subsystems; reactions are grouped by the subsystem or pathway that their identifiers have in BiGG, VMH, KEGG or MetaCyc, so a group may be only a fragment of its pathway.

1. 3-hydroxyacyl-CoA dehydratase (3-hydroxyisobutyryl-CoA) (mitochondria) (ECOAH12), EC 4.2.1.17
   2-Methylprop-2-enoyl-CoA + H2O → (S)-3-Hydroxyisobutyryl-CoA  (cytosol)
   Genes: XPP26062_1 or XPP27809_1

2. 2 Methylprop 2 enoyl CoA  2 Methylbut 2 enoyl CoA (ECOAH9ir), EC 4.2.1.17
   Trans-2-Methylbut-2-enoyl-CoA + H2O → (S)-3-Hydroxy-2-methylbutyryl-CoA  (cytosol)
   Genes: XPP26062_1 or XPP26854_1 or XPP26865_1 or XPP27809_1

3. 3 hydroxyacyl CoA dehydrogenase  2 Methylacetoacetyl CoA (HACD9), EC 1.1.1.178, 1.1.1.35
   (S)-3-Hydroxy-2-methylbutyryl-CoA + NAD+ ⇌ 2-Methyl-3-acetoacetyl-CoA + H+ + NADH  (cytosol)
   Genes: XPP27168_1

4. 2-Methylacetyl-CoA thiolase (MACCOAT), EC 2.3.1.16, 2.3.1.9
   2-Methyl-3-acetoacetyl-CoA + CoA → Acetyl-CoA + Propanoyl-CoA  (cytosol)
   Genes: XPP27333_1

5. 2-oxoisovalerate dehydrogenase (acylating; 4-methyl-2-oxopentaoate) (OIVD1r), EC 1.2.1.25
   4-Methyl-2-oxopentanoate + CoA + NAD+ ⇌ CO2 + Isovaleryl-CoA + NADH  (cytosol)
   Genes: XPP25931_1 or XPP26851_1 or XPP27171_1

6. 2-oxoisovalerate dehydrogenase (acylating; 3-methyl-2-oxobutanoate) (OIVD2), EC 1.2.1.25
   3-Methyl-2-oxobutanoate + CoA + NAD+ → CO2 + Isobutyryl-CoA + NADH  (cytosol)
   Genes: XPP25931_1 or XPP26851_1 or XPP27171_1

7. 2-oxoisovalerate dehydrogenase (acylating; 3-methyl-2-oxopentanoate) (OIVD3), EC 1.2.1.25
   (S)-3-Methyl-2-oxopentanoate + CoA + NAD+ → 2-Methylbutanoyl-CoA + CO2 + NADH  (cytosol)
   Genes: XPP25931_1 or XPP26851_1 or XPP27171_1